Organism: Mus musculus (translated from human by orthology)

Regulation collected from pathway and interaction resources:
- Ar (Androgen receptor) regulates transcription of [this gene product] [HTRIdb; PMID 20610535]
- Binding partners, no direction known: Ap2b1 [HPRD, SPIKE; PMID 16189514]; Atp6v1e1 [HINT, HPRD, SPIKE; PMID 33065002, 35271311, 35672408, 35994636, 16169070, 14667819]; Atp6v1e2 [HuRI, IntAct; PMID 21516116, 25416956, 30021884, 32296183]

Target: Atp6v1g1
Identifier: Q9CR51
Protein name: V-type proton ATPase subunit G 1